MapMan bin: Solute transport > carrier-mediated transport > solute transporter (MTCC)
Species: Solanum tuberosum
Database: MapMan bin assignment (PLAZA 5.0)
Identifier: 24.2.13
Parent bin: Solute transport > carrier-mediated transport

Genes assigned to this bin (60):
- LOC102578357 (mitochondrial succinate-fumarate transporter 1)
- LOC102579058 (solute carrier family 25 member 44)
- LOC102579513 (probable mitochondrial adenine nucleotide transporter BTL3)
- LOC102579591 (S-adenosylmethionine carrier 1, chloroplastic/mitochondrial-like)
- LOC102579662 (mitochondrial arginine transporter BAC2)
- LOC102579771 (mitochondrial uncoupling protein 5-like)
- LOC102580239 (mitochondrial carnitine/acylcarnitine carrier-like protein)
- LOC102580245 (peroxisomal adenine nucleotide carrier 1)
- LOC102581449 (mitochondrial uncoupling protein 3)
- LOC102581754 (peroxisomal adenine nucleotide carrier 1-like)
- LOC102582143 (mitochondrial arginine transporter BAC1-like)
- LOC102583191 (mitochondrial arginine transporter BAC1)
- LOC102583266 (probable envelope ADP,ATP carrier protein, chloroplastic)
- LOC102584761 (peroxisomal nicotinamide adenine dinucleotide carrier)
- LOC102586177 (graves disease carrier protein homolog)
- LOC102586903 (nicotinamide adenine dinucleotide transporter 2, mitochondrial)
- LOC102587640 (mitochondrial phosphate carrier protein 3, mitochondrial)
- LOC102588587 (mitochondrial carnitine/acylcarnitine carrier-like protein)
- LOC102588825 (50S ribosomal protein L7/L12)
- LOC102589129 (mitochondrial carrier protein MTM1)
- LOC102589171 (adenine nucleotide transporter BT1, chloroplastic/mitochondrial-like)
- LOC102590195 (mitochondrial phosphate carrier protein 3, mitochondrial-like)
- LOC102591065 (mitochondrial substrate carrier family protein B-like)
- LOC102591218 (calcium-binding mitochondrial carrier protein SCaMC-3-like)
- LOC102591948 (mitochondrial adenine nucleotide transporter ADNT1-like)
- LOC102592876 (peroxisomal nicotinamide adenine dinucleotide carrier-like)
- LOC102592977 (solute carrier family 25 member 44-like)
- LOC102593041 (mitochondrial dicarboxylate/tricarboxylate transporter DTC-like)
- LOC102593341 (mitochondrial substrate carrier family protein ucpB)
- LOC102594533 (ADP,ATP carrier protein 1, mitochondrial-like)
- LOC102596302 (mitochondrial phosphate carrier protein 1, mitochondrial-like)
- LOC102596607 (ADP,ATP carrier protein, mitochondrial-like)
- LOC102596751 (probable mitochondrial adenine nucleotide transporter BTL3)
- LOC102596907 (mitochondrial substrate carrier family protein P)
- LOC102596943 (folate transporter 1, chloroplastic)
- LOC102598734 (mitoferrin-like)
- LOC102598884 (mitochondrial carrier protein MTM1)
- LOC102599020 (mitochondrial aspartate-glutamate transporter AGC1)
- LOC102599542 (mitochondrial uncoupling protein 5-like)
- LOC102599564 (mitochondrial phosphate carrier protein 1, mitochondrial-like)
- LOC102601678 (probable mitochondrial adenine nucleotide transporter BTL1)
- LOC102602965 (ADP,ATP carrier protein ER-ANT1)
- LOC102603571 (calcium-binding mitochondrial carrier protein SCaMC-1-like)
- LOC102604516 (ADP,ATP carrier protein 1, mitochondrial-like)
- LOC102604995 (solute carrier family 25 member 44)
- LOC102605747 (S-adenosylmethionine carrier 1, chloroplastic/mitochondrial-like)
- PGSC0003DMG400000210
- PGSC0003DMG400001883
- PGSC0003DMG400007617
- PGSC0003DMG400013596
- PGSC0003DMG400020962
- PGSC0003DMG400034083
- PGSC0003DMG400037262
- PGSC0003DMG400038452
- PGSC0003DMG400041751
- PGSC0003DMG401000790
- PGSC0003DMG401005606
- PGSC0003DMG401024352
- PGSC0003DMG402000790
- UCP (mitochondrial uncoupling protein 1-like)
